Pathway: Folate transport and metabolism - Rattus norvegicus (rat)
KEGG pathway rno04981
Organism: Rattus norvegicus (rat) (Eukaryotes > Animals > Mammals > Rodents)
Derived from the reference map by orthology, which does not show that the pathway is active here.
Class: Organismal Systems > Digestive system

Genes
  Abcc5 (116721): multidrug resistance-associated protein 5 [K05668]
  Abcc3 (140668): canalicular multispecific organic anion transporter 2 [K05667]
  Slco2b1 (140860): solute carrier organic anion transporter family member 2B1 [K14352]
  Abcc4 (170924): multidrug resistance-associated protein 4 [K05673]
  Folr1 (171049): folate receptor alpha precursor [K13649]
  Dhfr (24312): dihydrofolate reductase [K00287; EC 1.5.1.3]
  Abcc1 (24565): multidrug resistance-associated protein 1 [K05665; EC 7.6.2.3]
  Abcc2 (25303): canalicular multispecific organic anion transporter 1 [K05666]
  Shmt1 (287379): serine hydroxymethyltransferase, cytosolic [K00600; EC 2.1.2.1]
  Tyms (29261): thymidylate synthase [K00560; EC 2.1.1.45]
  Folr2 (293154): folate receptor beta precursor [K13649]
  Slc22a6 (29509): solute carrier family 22 member 6 [K08203]
  Slc19a1 (29723): reduced folate transporter [K14609]
  Shmt2 (299857): serine hydroxymethyltransferase, mitochondrial [K00600; EC 2.1.2.1]
  Mthfs (300886): 5-formyltetrahydrofolate cyclo-ligase [K01934; EC 6.3.3.2]
  Slc46a1 (303333): proton-coupled folate transporter [K14613]
  Abcg2 (312382): broad substrate specificity ATP-binding cassette transporter ABCG2 [K05681]
  Mthfr (362657): methylenetetrahydrofolate reductase isoform X2 [K25004; EC 1.5.1.53]
  Bhmt2 (365972): S-methylmethionine--homocysteine S-methyltransferase BHMT2 [K00547; EC 2.1.1.10]
  Slco1b2 (58978): solute carrier organic anion transporter family member 1B2 isoform 1 [K05043]
  Mthfd1 (64300): C-1-tetrahydrofolate synthase, cytoplasmic [K00288; EC 1.5.1.5, 3.5.4.9, 6.3.4.3]
  Mthfd1-ps1 (680432): LOW QUALITY PROTEIN: C-1-tetrahydrofolate synthase, cytoplasmic-like [K00288; EC 1.5.1.5, 3.5.4.9, 6.3.4.3]
  Fpgs (687266): folylpolyglutamate synthase, mitochondrial precursor [K01930; EC 6.3.2.17]
  Bhmt (81508): betaine--homocysteine S-methyltransferase 1 [K00544; EC 2.1.1.5]
  Mtr (81522): methionine synthase [K00548; EC 2.1.1.13]
  Slc22a8 (83500): organic anion transporter 3 [K08205]
  Folh1 (85309): glutamate carboxypeptidase 2 [K14592; EC 3.4.17.21]

Compounds on the reference map, across all species
S-Adenosyl-L-methionine; S-Adenosyl-L-homocysteine; L-Methionine; H+; Tetrahydrofolate; Choline; 5,10-Methylenetetrahydrofolate; L-Homocysteine; Phosphatidylcholine; dTMP; dUMP; Dihydrofolate; 5-Methyltetrahydrofolate; 5,10-Methenyltetrahydrofolate; Folate; Betaine; N,N-Dimethylglycine; Methotrexate; Acetylcholine; Folinic acid

Related pathways
  Pyrimidine metabolism; One carbon pool by folate; Antifolate resistance; Endocytosis; Cholinergic synapse

References
  Alam C et al. Clinical Implications of Folate Transport in the Central Nervous System. Trends Pharmacol Sci 41:349-361 (2020) doi:10.1016/j.tips.2020.02.004
  Akiyama T et al. Folic acid inhibits 5-methyltetrahydrofolate transport across the blood-cerebrospinal fluid barrier: Clinical biochemical data from two cases. JIMD Rep 63:529-535 (2022) doi:10.1002/jmd2.12321
  Visentin M et al. The intestinal absorption of folates. Annu Rev Physiol 76:251-74 (2014) doi:10.1146/annurev-physiol-020911-153251
  Ledowsky C et al. Women Taking a Folic Acid Supplement in Countries with Mandatory Food Fortification Programs May Be Exceeding the Upper Tolerable Limit of Folic Acid:  A Systematic Review. Nutrients 14:nu14132715 (2022) doi:10.3390/nu14132715
  Zarou MM et al. Folate metabolism: a re-emerging therapeutic target in haematological cancers. Leukemia 35:1539-1551 (2021) doi:10.1038/s41375-021-01189-2
  Bekdash RA. Methyl Donors, Epigenetic Alterations, and Brain Health: Understanding the Connection. Int J Mol Sci 24:ijms24032346 (2023) doi:10.3390/ijms24032346
  Steinfeld R et al. Folate receptor alpha defect causes cerebral folate transport deficiency: a treatable neurodegenerative disorder associated with disturbed myelin metabolism. Am J Hum Genet 85:354-63 (2009) doi:10.1016/j.ajhg.2009.08.005
  Sternbach S et al. The BHMT-betaine methylation pathway epigenetically modulates oligodendrocyte maturation. PLoS One 16:e0250486 (2021) doi:10.1371/journal.pone.0250486
  Shulpekova Y et al. The Concept of Folic Acid in Health and Disease. Molecules 26:molecules26123731 (2021) doi:10.3390/molecules26123731
  Mafi S et al. Pharmacoresistant Epilepsy in Childhood: Think of the Cerebral Folate Deficiency, a Treatable Disease. Brain Sci 10:762 (2020) doi:10.3390/brainsci10110762
